Protoheme biosynthesis in Yoonia vestfoldensis SKA53

Class: Porphyrin-containing compound metabolism. Proteins placed by automatic annotation (unreviewed entries).

Sub-pathway: protoheme from protoporphyrin-IX
Step 1 of 1: protoporphyrin ferrochelatase (EC 4.98.1.1); coproporphyrin ferrochelatase (EC 4.99.1.9). Genes: hemH (SKA53_11743, A3V2C3)
  heme b + 2 H(+) = protoporphyrin IX + Fe(2+) [RHEA:22584]
  Fe-coproporphyrin III + 2 H(+) = coproporphyrin III + Fe(2+) [RHEA:49572]
